One subsystem of 16bestgem Ectocarpus crouaniorum 2c MALE, a genome-scale metabolic model of Ectocarpus crouaniorum: 6 reactions and 24 genes.

1. ORP33 proteins
   protoheme + 3 dioxygen + 3 a reduced [NADPH-hemoprotein reductase] + 2 H+ => (Z,Z)-biliverdin-IX α + Fe2+ + carbon monoxide + 3 an oxidized [NADPH-hemoprotein reductase] + 3 H2O  (cytosol)
   Genes: E_crouaniorum_2c_M_contig10_1255_1

2. Bilirubin:NAD+ oxidoreductase
   (Z,Z)-biliverdin-IX α + NAD(P)H + H+ => (Z,Z)-bilirubin-IX α + NAD(P)+  (cytosol)
   Genes: E_crouaniorum_2c_M_contig22_6486_1

3. glucuronosyltransferase
   UDP-α-D-glucuronate + (Z,Z)-bilirubin-IX α => UDP + C8-β-glucuronosyl-bilirubin-IX α  (cytosol)
   Genes: (E_crouaniorum_2c_M_contig36_11027_1) or (E_crouaniorum_2c_M_contig31_9707_1 and E_crouaniorum_2c_M_contig3_8786_1) or (E_crouaniorum_2c_M_contig12_1868_1) or (E_crouaniorum_2c_M_contig34_10332_1) or (E_crouaniorum_2c_M_contig53_14749_1) or (E_crouaniorum_2c_M_contig31_9750_1 and E_crouaniorum_2c_M_contig14_2657_1 and E_crouaniorum_2c_M_contig14_2661_1) or (E_crouaniorum_2c_M_contig14_2804_1) or (E_crouaniorum_2c_M_contig35_10738_1) or (E_crouaniorum_2c_M_contig5_13743_1) or (E_crouaniorum_2c_M_contig9_17547_1) or (E_crouaniorum_2c_M_contig3_9302_1) or (E_crouaniorum_2c_M_contig32_9884_1) or (E_crouaniorum_2c_M_contig29_8655_1) or (E_crouaniorum_2c_M_contig10_1158_1) or (E_crouaniorum_2c_M_contig9_17379_1) or (E_crouaniorum_2c_M_contig20_6001_1) or (E_crouaniorum_2c_M_contig21_6213_1) or (E_crouaniorum_2c_M_contig14_2661_1) or (E_crouaniorum_2c_M_contig5_13988_1) or (E_crouaniorum_2c_M_contig14_2657_1) or (E_crouaniorum_2c_M_contig31_9750_1) or (E_crouaniorum_2c_M_contig31_9707_1) or (E_crouaniorum_2c_M_contig3_8786_1) or (E_crouaniorum_2c_M_contig31_9750_1 and E_crouaniorum_2c_M_contig14_2657_1 and E_crouaniorum_2c_M_contig14_2661_1 and E_crouaniorum_2c_M_contig14_2804_1) or (E_crouaniorum_2c_M_contig54_14828_1)

4. glucuronosyltransferase
   UDP-α-D-glucuronate + C8-β-glucuronosyl-bilirubin-IX α => UDP + bis(β-glucosyluronate)bilirubin-IX α  (cytosol)
   Genes: (E_crouaniorum_2c_M_contig31_9707_1 and E_crouaniorum_2c_M_contig3_8786_1) or (E_crouaniorum_2c_M_contig5_13743_1) or (E_crouaniorum_2c_M_contig34_10332_1) or (E_crouaniorum_2c_M_contig14_2804_1) or (E_crouaniorum_2c_M_contig53_14749_1) or (E_crouaniorum_2c_M_contig35_10738_1) or (E_crouaniorum_2c_M_contig31_9750_1 and E_crouaniorum_2c_M_contig14_2657_1 and E_crouaniorum_2c_M_contig14_2661_1) or (E_crouaniorum_2c_M_contig12_1868_1) or (E_crouaniorum_2c_M_contig36_11027_1) or (E_crouaniorum_2c_M_contig9_17547_1) or (E_crouaniorum_2c_M_contig3_9302_1) or (E_crouaniorum_2c_M_contig32_9884_1) or (E_crouaniorum_2c_M_contig29_8655_1) or (E_crouaniorum_2c_M_contig10_1158_1) or (E_crouaniorum_2c_M_contig9_17379_1) or (E_crouaniorum_2c_M_contig20_6001_1) or (E_crouaniorum_2c_M_contig21_6213_1) or (E_crouaniorum_2c_M_contig31_9707_1) or (E_crouaniorum_2c_M_contig31_9750_1) or (E_crouaniorum_2c_M_contig14_2657_1) or (E_crouaniorum_2c_M_contig3_8786_1) or (E_crouaniorum_2c_M_contig14_2661_1) or (E_crouaniorum_2c_M_contig5_13988_1) or (E_crouaniorum_2c_M_contig31_9750_1 and E_crouaniorum_2c_M_contig14_2657_1 and E_crouaniorum_2c_M_contig14_2661_1 and E_crouaniorum_2c_M_contig14_2804_1) or (E_crouaniorum_2c_M_contig54_14828_1)

5. glucuronosyltransferase
   UDP-α-D-glucuronate + (Z,Z)-bilirubin-IX α => C12-β-glucuronosyl-bilirubin-IX α + UDP  (cytosol)
   Genes: (E_crouaniorum_2c_M_contig34_10332_1) or (E_crouaniorum_2c_M_contig14_2661_1) or (E_crouaniorum_2c_M_contig5_13988_1) or (E_crouaniorum_2c_M_contig53_14749_1) or (E_crouaniorum_2c_M_contig35_10738_1) or (E_crouaniorum_2c_M_contig12_1868_1) or (E_crouaniorum_2c_M_contig14_2657_1) or (E_crouaniorum_2c_M_contig31_9750_1) or (E_crouaniorum_2c_M_contig14_2804_1) or (E_crouaniorum_2c_M_contig5_13743_1) or (E_crouaniorum_2c_M_contig31_9707_1) or (E_crouaniorum_2c_M_contig3_8786_1) or (E_crouaniorum_2c_M_contig10_1158_1) or (E_crouaniorum_2c_M_contig31_9750_1 and E_crouaniorum_2c_M_contig14_2657_1 and E_crouaniorum_2c_M_contig14_2661_1 and E_crouaniorum_2c_M_contig14_2804_1) or (E_crouaniorum_2c_M_contig54_14828_1) or (E_crouaniorum_2c_M_contig31_9707_1 and E_crouaniorum_2c_M_contig3_8786_1) or (E_crouaniorum_2c_M_contig31_9750_1 and E_crouaniorum_2c_M_contig14_2657_1 and E_crouaniorum_2c_M_contig14_2661_1) or (E_crouaniorum_2c_M_contig36_11027_1) or (E_crouaniorum_2c_M_contig9_17547_1) or (E_crouaniorum_2c_M_contig3_9302_1) or (E_crouaniorum_2c_M_contig32_9884_1) or (E_crouaniorum_2c_M_contig29_8655_1) or (E_crouaniorum_2c_M_contig9_17379_1) or (E_crouaniorum_2c_M_contig20_6001_1) or (E_crouaniorum_2c_M_contig21_6213_1)

6. glucuronosyltransferase
   UDP-α-D-glucuronate + C12-β-glucuronosyl-bilirubin-IX α => UDP + bis(β-glucosyluronate)bilirubin-IX α  (cytosol)
   Genes: (E_crouaniorum_2c_M_contig31_9707_1 and E_crouaniorum_2c_M_contig3_8786_1) or (E_crouaniorum_2c_M_contig5_13743_1) or (E_crouaniorum_2c_M_contig34_10332_1) or (E_crouaniorum_2c_M_contig14_2804_1) or (E_crouaniorum_2c_M_contig53_14749_1) or (E_crouaniorum_2c_M_contig35_10738_1) or (E_crouaniorum_2c_M_contig31_9750_1 and E_crouaniorum_2c_M_contig14_2657_1 and E_crouaniorum_2c_M_contig14_2661_1) or (E_crouaniorum_2c_M_contig12_1868_1) or (E_crouaniorum_2c_M_contig36_11027_1) or (E_crouaniorum_2c_M_contig9_17547_1) or (E_crouaniorum_2c_M_contig3_9302_1) or (E_crouaniorum_2c_M_contig32_9884_1) or (E_crouaniorum_2c_M_contig29_8655_1) or (E_crouaniorum_2c_M_contig10_1158_1) or (E_crouaniorum_2c_M_contig9_17379_1) or (E_crouaniorum_2c_M_contig20_6001_1) or (E_crouaniorum_2c_M_contig21_6213_1) or (E_crouaniorum_2c_M_contig31_9707_1) or (E_crouaniorum_2c_M_contig31_9750_1) or (E_crouaniorum_2c_M_contig14_2657_1) or (E_crouaniorum_2c_M_contig3_8786_1) or (E_crouaniorum_2c_M_contig14_2661_1) or (E_crouaniorum_2c_M_contig5_13988_1) or (E_crouaniorum_2c_M_contig31_9750_1 and E_crouaniorum_2c_M_contig14_2657_1 and E_crouaniorum_2c_M_contig14_2661_1 and E_crouaniorum_2c_M_contig14_2804_1) or (E_crouaniorum_2c_M_contig54_14828_1)

Subsystem: heme degradation I